Organism: Desulfosudis oleivorans Hxd3, genome GCF_000018405.1 (Thermodesulfobacteriota); 7 of 10 orthologous groups of one pathway present.

- ThrA, Homoserine dehydrogenase (COG0460; EC 1.1.1.3): DOLE_RS01460 (WP_012173720.1, 438 aa)
  (1) L-homoserine + NAD(+) = L-aspartate 4-semialdehyde + NADH + H(+). (2) L-homoserine + NADP(+) = L-aspartate 4-semialdehyde + NADPH + H(+)
- MetC, Cystathionine gamma-synthase (COG0626; EC 2.5.1.48): DOLE_RS07200 (WP_012174821.1, 392 aa)
  O-succinyl-L-homoserine + L-cysteine = L,L-cystathionine + succinate + H(+)
- MET2, Homoserine O-acetyltransferase (COG2021; EC 2.3.1.31): DOLE_RS03875 (WP_012174180.1, 391 aa)
  L-homoserine + acetyl-CoA = O-acetyl-L-homoserine + CoA
- MET17, O-acetylhomoserine sulfhydrylase (COG2873; EC 2.5.1.49): DOLE_RS03880 (WP_012174181.1, 419 aa)
  O-acetyl-L-homoserine + methanethiol = L-methionine + acetate + H(+)
- MetE, Methionine synthase II (cobalamin-independent) (COG0620; EC 2.1.1.14): DOLE_RS00235 (WP_012173475.1, 356 aa)
  5-methyltetrahydropteroyltri-L-glutamate + L-homocysteine = tetrahydropteroyltri-L-glutamate + L-methionine
- MetH2, Methionine synthase I, cobalamin-binding domain (COG1410; EC 2.1.1.13): DOLE_RS00300 (WP_012173489.1, 242 aa), DOLE_RS13220 (WP_012175991.1, 262 aa), DOLE_RS14690 (WP_012176267.1, 266 aa), DOLE_RS15245 (WP_012176376.1, 250 aa), DOLE_RS16370 (WP_012176595.1, 294 aa)
  (6S)-5-methyl-5,6,7,8-tetrahydrofolate + L-homocysteine = (6S)-5,6,7,8-tetrahydrofolate + L-methionine
- MetK, S-adenosylmethionine synthetase (COG0192; EC 2.5.1.6): DOLE_RS14670 (WP_012176264.1, 388 aa)
  L-methionine + ATP + H2O = S-adenosyl-L-methionine + phosphate + diphosphate
Not found in this genome: MetA (COG1897), MetH1 (COG0646), MetK2 (COG1812)

Pathway or system: Methionine biosynthesis.
